Glycerolipid metabolism - Arsenophonus nasoniae
KEGG pathway ans00561
Organism: Arsenophonus nasoniae (Prokaryotes > Bacteria > Enterobacteria > Arsenophonus)
The steps and any description are KEGG's general ones. This genome's genes are matched to them by orthology.
Class: Metabolism > Lipid metabolism

## Acylglycerol degradation (module M00098, partly present)
(1) Triacylglycerol => 1,2-Diacyl-sn-glycerol. Triacylglycerol + H2O <=> 1,2-Diacyl-sn-glycerol + Fatty acid (R02250, EC 3.1.1.3). Catalysed by triacylglycerol lipase: lip (ArsFIN_35720).
(2) 1,2-Diacyl-sn-glycerol => 1-Acylglycerol. 1,2-Diacyl-sn-glycerol + H2O <=> 1-Acylglycerol + Fatty acid (R02687, EC 3.1.1.3). Catalysed by triacylglycerol lipase: lip.
(3) 1-Acylglycerol => Glycerol. Reaction R01351. No gene is listed for this step.

## Further reactions
sn-Glycerol 3-phosphate => 1-Acyl-sn-glycerol 3-phosphate. sn-Glycerol 3-phosphate + Acyl-CoA <=> 1-Acyl-sn-glycerol 3-phosphate + CoA (R00851, EC 2.3.1.15). Catalysed by glycerol-3-phosphate O-acyltransferase: plsB (ArsFIN_40520).
1-Acyl-sn-glycerol 3-phosphate => Phosphatidate. Phosphatidate + CoA <=> 1-Acyl-sn-glycerol 3-phosphate + Acyl-CoA (R02241, EC 2.3.1.51). Catalysed by 1-acyl-sn-glycerol-3-phosphate acyltransferase: plsC (ArsFIN_05620).
Glycerol => sn-Glycerol 3-phosphate. ATP + Glycerol <=> ADP + sn-Glycerol 3-phosphate (R00847, EC 2.7.1.30). Catalysed by glycerol kinase: glpK_1 (ArsFIN_00740).
Acyl phosphate + sn-Glycerol 3-phosphate => 1-Acyl-sn-glycerol 3-phosphate. Acyl phosphate + sn-Glycerol 3-phosphate <=> 1-Acyl-sn-glycerol 3-phosphate + Orthophosphate (R12241, EC 2.3.1.275). Catalysed by acyl phosphate:glycerol-3-phosphate acyltransferase: plsY (ArsFIN_05440).
1,2-Diacyl-sn-glycerol => Phosphatidate. ATP + 1,2-Diacyl-sn-glycerol <=> ADP + Phosphatidate (R02240, EC 2.7.1.107). Catalysed by diacylglycerol kinase (ATP): dgkA (ArsFIN_40510).
D-Glycerate => 2-Phospho-D-glycerate. D-Glycerate + ATP <=> 2-Phospho-D-glycerate + ADP (R08572, EC 2.7.1.165). Catalysed by glycerate 2-kinase: glxK (ArsFIN_27660).
Acyl-[acyl-carrier protein] => Acyl phosphate. Acyl-[acyl-carrier protein] + Orthophosphate <=> Acyl phosphate + Acyl-carrier protein (R12240, EC 2.3.1.274). Catalysed by phosphate acyltransferase: plsX (ArsFIN_24990).
